Glutathione biosynthesis in Dichelobacter nodosus VCS1703A

Class: Sulfur metabolism. Proteins placed by automatic annotation (unreviewed entries).

Sub-pathway: glutathione from L-cysteine and L-glutamate
Step 1 of 2: glutamate--cysteine ligase (EC 6.3.2.2). Genes: gshA (DNO_1217, A5EXD0)
  L-cysteine + L-glutamate + ATP = gamma-L-glutamyl-L-cysteine + ADP + phosphate + H(+) [RHEA:13285]
Step 2 of 2: glutathione synthase (EC 6.3.2.3). Genes: gshB (DNO_1218, A5EXD1)
  gamma-L-glutamyl-L-cysteine + glycine + ATP = glutathione + ADP + phosphate + H(+) [RHEA:13557]
